Folate biosynthesis - Shewanella baltica OS195
KEGG pathway sbn00790
Organism: Shewanella baltica OS195 (Prokaryotes > Bacteria > other Gammaproteobacteria > Shewanella)
The steps and any description are KEGG's general ones. This genome's genes are matched to them by orthology.
Class: Metabolism > Metabolism of cofactors and vitamins

Tetrahydrofolate biosynthesis, GTP => THF (module M00126, complete in this genome):
1. GTP => Formamidopyrimidine nucleoside triphosphate. GTP + H2O <=> Formamidopyrimidine nucleoside triphosphate (R00428, EC 3.5.4.16). Catalysed by GTP cyclohydrolase IA: Sbal195_0383.
2. Formamidopyrimidine nucleoside triphosphate => 2,5-Diaminopyrimidine nucleoside triphosphate. Formamidopyrimidine nucleoside triphosphate + H2O <=> 2,5-Diaminopyrimidine nucleoside triphosphate + Formate (R05046, EC 3.5.4.16). Catalysed by GTP cyclohydrolase IA: Sbal195_0383.
3. 2,5-Diaminopyrimidine nucleoside triphosphate <=> 2,5-Diamino-6-(5'-triphosphoryl-3',4'-trihydroxy-2'-oxopentyl)-amino-4-oxopyrimidine (R05048, EC 3.5.4.16). Catalysed by GTP cyclohydrolase IA: Sbal195_0383.
4. 2,5-Diamino-6-(5'-triphosphoryl-3',4'-trihydroxy-2'-oxopentyl)-amino-4-oxopyrimidine => 7,8-Dihydroneopterin 3'-triphosphate. 7,8-Dihydroneopterin 3'-triphosphate + H2O <=> 2,5-Diamino-6-(5'-triphosphoryl-3',4'-trihydroxy-2'-oxopentyl)-amino-4-oxopyrimidine (R04639, EC 3.5.4.16). Catalysed by GTP cyclohydrolase IA: Sbal195_0383.
5. 7,8-Dihydroneopterin 3'-triphosphate => Dihydroneopterin phosphate. Reaction R04638. No gene is listed for this step.
6. Dihydroneopterin phosphate => 7,8-Dihydroneopterin. Reaction R04621. No gene is listed for this step.
  Alternative to steps 5-6: 7,8-Dihydroneopterin 3'-triphosphate => 7,8-Dihydroneopterin. 7,8-Dihydroneopterin 3'-triphosphate + 3 H2O <=> 7,8-Dihydroneopterin + 3 Orthophosphate (R04620, EC 3.1.3.1). Catalysed by alkaline phosphatase: Sbal195_0695, Sbal195_0696, Sbal195_0839; alkaline phosphatase D: Sbal195_3777.
7. 7,8-Dihydroneopterin => 6-(Hydroxymethyl)-7,8-dihydropterin. 7,8-Dihydroneopterin <=> Glycolaldehyde + 6-(Hydroxymethyl)-7,8-dihydropterin (R03504, EC 4.1.2.25). Catalysed by 7,8-dihydroneopterin aldolase/epimerase/oxygenase: Sbal195_1227.
8. 6-(Hydroxymethyl)-7,8-dihydropterin => 6-Hydroxymethyl-7,8-dihydropterin diphosphate. ATP + 6-(Hydroxymethyl)-7,8-dihydropterin <=> AMP + 6-Hydroxymethyl-7,8-dihydropterin diphosphate (R03503, EC 2.7.6.3). Catalysed by 2-amino-4-hydroxy-6-hydroxymethyldihydropteridine diphosphokinase: Sbal195_0881, Sbal195_1228.
9. From the product of step 7: 6-(Hydroxymethyl)-7,8-dihydropterin => Dihydropteroate. 6-(Hydroxymethyl)-7,8-dihydropterin + 4-Aminobenzoate <=> Dihydropteroate + H2O (R03066, EC 2.5.1.15). Catalysed by dihydropteroate synthase: Sbal195_3423.
10. From the product of step 8: 6-Hydroxymethyl-7,8-dihydropterin diphosphate => Dihydropteroate. 6-Hydroxymethyl-7,8-dihydropterin diphosphate + 4-Aminobenzoate <=> Diphosphate + Dihydropteroate (R03067, EC 2.5.1.15). Catalysed by dihydropteroate synthase: Sbal195_3423.
11. Dihydropteroate => Dihydrofolate. ATP + Dihydropteroate + L-Glutamate <=> ADP + Orthophosphate + Dihydrofolate (R02237, EC 6.3.2.12, 6.3.2.17). Catalysed by dihydrofolate synthase / folylpolyglutamate synthase: Sbal195_2835.
12. Dihydrofolate <=> Tetrahydrofolate. Tetrahydrofolate + NAD+ <=> Dihydrofolate + NADH + H+ (R00936, EC 1.5.1.3). Catalysed by dihydrofolate reductase: Sbal195_1074; dihydromonapterin reductase / dihydrofolate reductase: Sbal195_3807. Alternatively: Tetrahydrofolate + NADP+ <=> Dihydrofolate + NADPH + H+ (R00939, EC 1.5.1.3). Catalysed by dihydrofolate reductase: Sbal195_1074; dihydromonapterin reductase / dihydrofolate reductase: Sbal195_3807.

Molybdenum cofactor biosynthesis, GTP => molybdenum cofactor (module M00880, complete in this genome):
1. GTP => (8S)-3',8-Cyclo-7,8-dihydroguanosine 5'-triphosphate. GTP + S-Adenosyl-L-methionine + Reduced acceptor <=> (8S)-3',8-Cyclo-7,8-dihydroguanosine 5'-triphosphate + 5'-Deoxyadenosine + L-Methionine + Acceptor (R09394, EC 4.1.99.22). Catalysed by GTP 3',8-cyclase: Sbal195_0285, Sbal195_4462.
2. (8S)-3',8-Cyclo-7,8-dihydroguanosine 5'-triphosphate => Precursor Z. (8S)-3',8-Cyclo-7,8-dihydroguanosine 5'-triphosphate + H2O <=> Precursor Z + Diphosphate (R11372, EC 4.6.1.17). Catalysed by cyclic pyranopterin monophosphate synthase: Sbal195_0286.
3. Precursor Z => Molybdopterin. Precursor Z + 2 Thiocarboxy-[sulfur-carrier protein] <=> Molybdopterin + 2 Sulfur-carrier protein (R09395, EC 2.8.1.12). Catalysed by molybdopterin synthase catalytic subunit: Sbal195_0288.
4. Molybdopterin => Adenylated molybdopterin. ATP + Molybdopterin <=> Diphosphate + Adenylated molybdopterin (R09726, EC 2.7.7.75). Catalysed by molybdopterin adenylyltransferase: Sbal195_0070.
5. Adenylated molybdopterin => Molybdoenzyme molybdenum cofactor. Adenylated molybdopterin + Molybdate <=> Molybdoenzyme molybdenum cofactor + AMP + H2O (R09735, EC 2.10.1.1). Catalysed by molybdopterin molybdotransferase: Sbal195_0136, Sbal195_4461.

PreQ1 biosynthesis, GTP => 7-Aminomethyl-7-deazaguanine (module M00988, partly present):
1. GTP => Formamidopyrimidine nucleoside triphosphate. Reaction R00428 (Sbal195_0383), as in step 1 of module M00126.
2. Formamidopyrimidine nucleoside triphosphate => 2,5-Diaminopyrimidine nucleoside triphosphate. Reaction R05046 (Sbal195_0383), as in step 2 of module M00126.
3. 2,5-Diaminopyrimidine nucleoside triphosphate => 2,5-Diamino-6-(5'-triphosphoryl-3',4'-trihydroxy-2'-oxopentyl)-amino-4-oxopyrimidine. Reaction R05048 (Sbal195_0383), as in step 3 of module M00126.
4. 2,5-Diamino-6-(5'-triphosphoryl-3',4'-trihydroxy-2'-oxopentyl)-amino-4-oxopyrimidine => 7,8-Dihydroneopterin 3'-triphosphate. Reaction R04639 (Sbal195_0383), as in step 4 of module M00126.
5. 7,8-Dihydroneopterin 3'-triphosphate => 6-Carboxy-5,6,7,8-tetrahydropterin. Reaction R09959. No gene is listed for this step.
6. 6-Carboxy-5,6,7,8-tetrahydropterin => 7-Carboxy-7-carbaguanine. 6-Carboxy-5,6,7,8-tetrahydropterin <=> 7-Carboxy-7-carbaguanine + Ammonia (R10002, EC 4.3.99.3). Catalysed by 7-carboxy-7-deazaguanine synthase: Sbal195_2162.
7. 7-Carboxy-7-carbaguanine => 7-Cyano-7-carbaguanine. 2 ATP + Ammonia + 7-Carboxy-7-carbaguanine <=> 2 AMP + 2 Diphosphate + 7-Cyano-7-carbaguanine (R09978, EC 6.3.4.20). Catalysed by 7-cyano-7-deazaguanine synthase: Sbal195_2161.
8. 7-Cyano-7-carbaguanine => 7-Aminomethyl-7-carbaguanine. 7-Aminomethyl-7-carbaguanine + 2 NADP+ <=> 7-Cyano-7-carbaguanine + 2 NADPH + 2 H+ (R07605, EC 1.7.1.13). Catalysed by 7-cyano-7-deazaguanine reductase: Sbal195_1461.

Further reactions:
  GTP => 2,5-Diamino-6-(5-phospho-D-ribosylamino)pyrimidin-4(3H)-one. GTP + 4 H2O <=> Formate + 2,5-Diamino-6-(5-phospho-D-ribosylamino)pyrimidin-4(3H)-one + 2 Orthophosphate (R00425, EC 3.5.4.25). Catalysed by GTP cyclohydrolase II: Sbal195_1690; 3,4-dihydroxy 2-butanone 4-phosphate synthase / GTP cyclohydrolase II: Sbal195_3301.
  7,8-Dihydroneopterin 3'-triphosphate <=> 7,8-Dihydromonapterin 3'-triphosphate (R11082, EC 5.1.99.7). Catalysed by D-erythro-7,8-dihydroneopterin triphosphate epimerase: Sbal195_2779.
  7,8-Dihydroneopterin => 7,8-Dihydroxanthopterin. 7,8-Dihydroneopterin + Oxygen <=> 7,8-Dihydroxanthopterin + Formate + Glycolaldehyde (R11037, EC 1.13.11.81). Catalysed by 7,8-dihydroneopterin aldolase/epimerase/oxygenase: Sbal195_1227.
  7,8-Dihydroneopterin <=> 7,8-Dihydromonapterin (R11073, EC 5.1.99.8). Catalysed by 7,8-dihydroneopterin aldolase/epimerase/oxygenase: Sbal195_1227.
  7,8-Dihydromonapterin => 5,6,7,8-Tetrahydromonapterin. 5,6,7,8-Tetrahydromonapterin + NADP+ <=> 7,8-Dihydromonapterin + NADPH + H+ (R11019, EC 1.5.1.50). Catalysed by dihydromonapterin reductase / dihydrofolate reductase: Sbal195_3807.
  Dihydrofolate <=> Folate. Dihydrofolate + NAD+ <=> Folate + NADH + H+ (R02235, EC 1.5.1.3). Catalysed by dihydrofolate reductase: Sbal195_1074.
  Folate => Tetrahydrofolate. Tetrahydrofolate + 2 NAD+ <=> Folate + 2 NADH + 2 H+ (R00937, EC 1.5.1.3). Catalysed by dihydrofolate reductase: Sbal195_1074.
  Tetrahydrofolate <=> THF-L-glutamate. ATP + Tetrahydrofolate + L-Glutamate <=> ADP + Orthophosphate + THF-L-glutamate (R00942, EC 6.3.2.17). Catalysed by dihydrofolate synthase / folylpolyglutamate synthase: Sbal195_2835.
  Folate => Tetrahydrofolate. Tetrahydrofolate + 2 NADP+ <=> Folate + 2 NADPH + 2 H+ (R00940, EC 1.5.1.3). Catalysed by dihydrofolate reductase: Sbal195_1074.
  Dihydrofolate <=> Folate. Dihydrofolate + NADP+ <=> Folate + NADPH + H+ (R02236, EC 1.5.1.3). Catalysed by dihydrofolate reductase: Sbal195_1074.
  Tetrahydrobiopterin => 4a-Hydroxytetrahydrobiopterin. L-Phenylalanine + Tetrahydrobiopterin + Oxygen <=> L-Tyrosine + 4a-Hydroxytetrahydrobiopterin (R07211, EC 1.14.16.1). Catalysed by phenylalanine-4-hydroxylase: Sbal195_1515.
  4a-Hydroxytetrahydrobiopterin => Dihydrobiopterin. 4a-Hydroxytetrahydrobiopterin <=> Dihydrobiopterin + H2O (R04734, EC 4.2.1.96). Catalysed by 4a-hydroxytetrahydrobiopterin dehydratase: Sbal195_1516.
  7,8-Dihydrobiopterin => Tetrahydrobiopterin. Tetrahydrobiopterin + NADP+ <=> 7,8-Dihydrobiopterin + NADPH + H+ (R11765, EC 1.5.1.3). Catalysed by dihydrofolate reductase: Sbal195_1074.
  Molybdoenzyme molybdenum cofactor => Guanylyl molybdenum cofactor. Molybdoenzyme molybdenum cofactor + GTP <=> Guanylyl molybdenum cofactor + Diphosphate (R11581, EC 2.7.7.77). Catalysed by molybdenum cofactor guanylyltransferase: Sbal195_4460.
  Molybdoenzyme molybdenum cofactor => Cytidylyl molybdenum cofactor. Molybdoenzyme molybdenum cofactor + CTP <=> Cytidylyl molybdenum cofactor + Diphosphate (R11582, EC 2.7.7.76). Catalysed by molybdenum cofactor cytidylyltransferase: Sbal195_2824.
  Chorismate => 4-Amino-4-deoxychorismate. Chorismate + L-Glutamine <=> 4-Amino-4-deoxychorismate + L-Glutamate (R01716, EC 2.6.1.85). Catalysed by para-aminobenzoate synthetase component II: Sbal195_3884; para-aminobenzoate synthetase component I: Sbal195_1950.
  4-Amino-4-deoxychorismate => 4-Aminobenzoate. 4-Amino-4-deoxychorismate <=> 4-Aminobenzoate + Pyruvate (R05553, EC 4.1.3.38). Catalysed by 4-amino-4-deoxychorismate lyase: Sbal195_2574.
  THF-polyglutamate <=> THF-polyglutamate. ATP + THF-polyglutamate(n) + L-Glutamate <=> ADP + Orthophosphate + THF-polyglutamate(n+1) (R04241, EC 6.3.2.17). Catalysed by dihydrofolate synthase / folylpolyglutamate synthase: Sbal195_2835.

Modules complete in this genome:
  Tetrahydrofolate biosynthesis, GTP => THF (M00126)
  Molybdenum cofactor biosynthesis, GTP => molybdenum cofactor (M00880)
